One subsystem of EMBL GEMs Croceicoccus mobilis Ery22, a genome-scale metabolic model of Croceicoccus mobilis Ery22: 123 reactions and 19 genes.
The model file names no subsystems; reactions are grouped by the subsystem or pathway that their identifiers have in BiGG, VMH, KEGG or MetaCyc, so a group may be only a fragment of its pathway.

- Dodecanoyl-ACP (n-C12:0ACP) + H+ + Phosphate -> Acyl carrier protein + Dodecanoly-phosphate (n-C12:0) in the cytosol. Acyl-(acyl carrier protein):phosphate acyltransferase (C12:0), encoded by WP_066771256.1 or (WP_066771256.1 and WP_066777448.1).
- Dodecanoly-phosphate (n-C12:0) + Glycerol 3-phosphate -> 1-dodecanoyl-sn-glycerol 3-phosphate + H+ + Phosphate in the cytosol. Acyl-phosphate:glycerol-3-phosphate acyltransferase (C12:0), encoded by WP_082922541.1.
- 1-dodecanoyl-sn-glycerol 3-phosphate + Dodecanoyl-ACP (n-C12:0ACP) -> Acyl carrier protein + 1,2-didodecanoyl-sn-glycerol 3-phosphate in the cytosol. 1-tetradecanoyl-sn-glycerol 3-phosphate O-acyltransferase (n-C12:0) (EC 2.3.1.51), no gene assigned.
- CTP + H+ + 1,2-didodecanoyl-sn-glycerol 3-phosphate -> CDP-1,2-didodecanoylglycerol + Diphosphate in the cytosol. CDP-diacylglycerol synthetase (n-C12:0) (EC 2.7.7.41), encoded by WP_082922565.1.
- CDP-1,2-didodecanoylglycerol + Glycerol 3-phosphate -> CMP + H+ + Phosphatidylglycerophosphate (didodecanoyl, n-C12:0) in the cytosol. Phosphatidylglycerol synthase (n-C12:0) (EC 2.7.8.5), encoded by WP_066770154.1.
- CDP-1,2-didodecanoylglycerol + L-Serine -> CMP + H+ + Phosphatidylserine (didodecanoyl, n-C12:0) in the cytosol. Phosphatidylserine syntase (n-C12:0) (EC 2.7.8.8), no gene assigned.
- H+ + Phosphatidylserine (didodecanoyl, n-C12:0) -> CO2 + Phosphatidylethanolamine (didodecanoyl, n-C12:0) in the cytosol. Phosphatidylserine decarboxylase (n-C12:0) (EC 4.1.1.65), encoded by WP_066774775.1.
- Dodecanoly-phosphate (n-C12:0) + H2O -> Dodecanoate (n-C12:0) + 2 H+ + Phosphate in the cytosol. Acylphosphatase (C12:0), encoded by WP_066768476.1.
- 2-Acyl-sn-glycero-3-phosphoglycerol (n-C12:0) + ATP + Dodecanoate (n-C12:0) -> AMP + Phosphatidylglycerol (didodecanoyl, n-C12:0) + Diphosphate in the cytosol. 2-acyl-glycerophospho-glycerol acyltransferase (n-C12:0), encoded by WP_066770157.1.
- H+ + Myristoyl-ACP (n-C14:0ACP) + Phosphate -> Acyl carrier protein + Tetradecanoyl-phosphate (n-C14:0) in the cytosol. Acyl-(acyl carrier protein):phosphate acyltransferase (C14:0), encoded by WP_066771256.1 or (WP_066771256.1 and WP_066777448.1).
- Glycerol 3-phosphate + Tetradecanoyl-phosphate (n-C14:0) -> 1-tetradecanoyl-sn-glycerol 3-phosphate + H+ + Phosphate in the cytosol. Acyl-phosphate:glycerol-3-phosphate acyltransferase (C14:0), encoded by WP_082922541.1.
- 1-tetradecanoyl-sn-glycerol 3-phosphate + Myristoyl-ACP (n-C14:0ACP) -> Acyl carrier protein + 1,2-ditetradecanoyl-sn-glycerol 3-phosphate in the cytosol. 1-tetradecanoyl-sn-glycerol 3-phosphate O-acyltransferase (n-C14:0) (EC 2.3.1.51), no gene assigned.
- CTP + H+ + 1,2-ditetradecanoyl-sn-glycerol 3-phosphate -> CDP-1,2-ditetradecanoylglycerol + Diphosphate in the cytosol. CDP-diacylglycerol synthetase (n-C14:0) (EC 2.7.7.41), encoded by WP_082922565.1.
- CDP-1,2-ditetradecanoylglycerol + Glycerol 3-phosphate -> CMP + H+ + Phosphatidylglycerophosphate (ditetradecanoyl, n-C14:0) in the cytosol. Phosphatidylglycerol synthase (n-C14:0), encoded by WP_066770154.1.
- CDP-1,2-ditetradecanoylglycerol + L-Serine -> CMP + H+ + Phosphatidylserine (ditetradecanoyl, n-C14:0) in the cytosol. Phosphatidylserine syntase (n-C14:0), no gene assigned.
- H+ + Phosphatidylserine (ditetradecanoyl, n-C14:0) -> CO2 + Phosphatidylethanolamine (ditetradecanoyl, n-C14:0) in the cytosol. Phosphatidylserine decarboxylase (n-C14:0), encoded by WP_066774775.1.
- H2O + Tetradecanoyl-phosphate (n-C14:0) -> 2 H+ + Phosphate + Tetradecanoate (n-C14:0) in the cytosol. Acylphosphatase (C14:0), encoded by WP_066768476.1.
- 2-Acyl-sn-glycero-3-phosphoglycerol (n-C14:0) + ATP + Tetradecanoate (n-C14:0) -> AMP + Phosphatidylglycerol (ditetradecanoyl, n-C14:0) + Diphosphate in the cytosol. 2-acyl-glycerophospho-glycerol acyltransferase (n-C14:0), encoded by WP_066770157.1.
- H+ + Phosphate + Cis-tetradec-7-enoyl-[acyl-carrier protein] (n-C14:1) -> Acyl carrier protein + Tetradecanoyl-phosphate (n-C14:1) in the cytosol. Acyl-(acyl carrier protein):phosphate acyltransferase (C14:1), encoded by WP_066771256.1 or (WP_066771256.1 and WP_066777448.1).
- Glycerol 3-phosphate + Tetradecanoyl-phosphate (n-C14:1) -> 1-tetradec-7-enoyl-sn-glycerol 3-phosphate + H+ + Phosphate in the cytosol. Acyl-phosphate:glycerol-3-phosphate acyltransferase (C14:1), encoded by WP_082922541.1.
- 1-tetradec-7-enoyl-sn-glycerol 3-phosphate + Cis-tetradec-7-enoyl-[acyl-carrier protein] (n-C14:1) -> Acyl carrier protein + 1,2-ditetradec-7-enoyl-sn-glycerol 3-phosphate in the cytosol. 1-tetradec-7-enoyl-sn-glycerol 3-phosphate O-acyltransferase (n-C14:1) (EC 2.3.1.51), no gene assigned.
- CTP + H+ + 1,2-ditetradec-7-enoyl-sn-glycerol 3-phosphate -> CDP-1,2-ditetradec-7-enoylglycerol + Diphosphate in the cytosol. CDP-diacylglycerol synthetase (n-C14:1) (EC 2.7.7.41), encoded by WP_082922565.1.
- CDP-1,2-ditetradec-7-enoylglycerol + Glycerol 3-phosphate -> CMP + H+ + Phosphatidylglycerophosphate (ditetradec-7-enoyl, n-C14:1) in the cytosol. Phosphatidylglycerol synthase (n-C14:1), encoded by WP_066770154.1.
- CDP-1,2-ditetradec-7-enoylglycerol + L-Serine -> CMP + H+ + Phosphatidylserine (ditetradec-7-enoyl, n-C14:1) in the cytosol. Phosphatidylserine syntase (n-C14:1), no gene assigned.
- H+ + Phosphatidylserine (ditetradec-7-enoyl, n-C14:1) -> CO2 + Phosphatidylethanolamine (ditetradec-7-enoyl, n-C14:1) in the cytosol. Phosphatidylserine decarboxylase (n-C14:1), encoded by WP_066774775.1.
- H2O + Tetradecanoyl-phosphate (n-C14:1) -> 2 H+ + Phosphate + Tetradecenoate (n-C14:1) in the cytosol. Acylphosphatase (C14:1), encoded by WP_066768476.1.
- 2-Acyl-sn-glycero-3-phosphoglycerol (n-C14:1) + ATP + Tetradecenoate (n-C14:1) -> AMP + Phosphatidylglycerol (ditetradec-7-enoyl, n-C14:1) + Diphosphate in the cytosol. 2-acyl-glycerophospho-glycerol acyltransferase (n-C14:1), encoded by WP_066770157.1.
- H+ + Palmitoyl-ACP (n-C16:0ACP) + Phosphate -> Acyl carrier protein + Hexadecanoyl-phosphate (n-C16:0) in the cytosol. Acyl-(acyl carrier protein):phosphate acyltransferase (C16:0), encoded by WP_066771256.1 or (WP_066771256.1 and WP_066777448.1).
- Glycerol 3-phosphate + Hexadecanoyl-phosphate (n-C16:0) -> 1-hexadecanoyl-sn-glycerol 3-phosphate + H+ + Phosphate in the cytosol. Acyl-phosphate:glycerol-3-phosphate acyltransferase (C16:0), encoded by WP_082922541.1.
- 1-hexadecanoyl-sn-glycerol 3-phosphate + Palmitoyl-ACP (n-C16:0ACP) -> Acyl carrier protein + 1,2-dihexadecanoyl-sn-glycerol 3-phosphate in the cytosol. 1-hexadecanoyl-sn-glycerol 3-phosphate O-acyltransferase (n-C16:0) (EC 2.3.1.51), encoded by WP_066772319.1 or WP_066774481.1.
- CTP + H+ + 1,2-dihexadecanoyl-sn-glycerol 3-phosphate -> CDP-1,2-dihexadecanoylglycerol + Diphosphate in the cytosol. CDP-diacylglycerol synthetase (n-C16:0) (EC 2.7.7.41), encoded by WP_082922565.1.
- CDP-1,2-dihexadecanoylglycerol + Glycerol 3-phosphate -> CMP + H+ + Phosphatidylglycerophosphate (dihexadecanoyl, n-C16:0) in the cytosol. Phosphatidylglycerol synthase (n-C16:0) (EC 2.7.8.5), encoded by WP_066770154.1.
- CDP-1,2-dihexadecanoylglycerol + L-Serine -> CMP + H+ + Phosphatidylserine (dihexadecanoyl, n-C16:0) in the cytosol. Phosphatidylserine syntase (n-C16:0) (EC 2.7.8.8), encoded by WP_082922577.1.
- H+ + Phosphatidylserine (dihexadecanoyl, n-C16:0) -> CO2 + Phosphatidylethanolamine (dihexadecanoyl, n-C16:0) in the cytosol. Phosphatidylserine decarboxylase (n-C16:0) (EC 4.1.1.65), encoded by WP_066774775.1 or WP_066777331.1.
- H2O + Hexadecanoyl-phosphate (n-C16:0) -> 2 H+ + Hexadecanoate (n-C16:0) + Phosphate in the cytosol. Acylphosphatase (C16:0), encoded by WP_066768476.1.
- 2-Acyl-sn-glycero-3-phosphoglycerol (n-C16:0) + ATP + Hexadecanoate (n-C16:0) -> AMP + Phosphatidylglycerol (dihexadecanoyl, n-C16:0) + Diphosphate in the cytosol. 2-acyl-glycerophospho-glycerol acyltransferase (n-C16:0), encoded by WP_066770157.1.
- H+ + Cis-hexadec-9-enoyl-[acyl-carrier protein] (n-C16:1) + Phosphate -> Acyl carrier protein + Hexadecanoyl-phosphate (n-C16:1) in the cytosol. Acyl-(acyl carrier protein):phosphate acyltransferase (C16:1), encoded by WP_066771256.1 or (WP_066771256.1 and WP_066777448.1).
- Glycerol 3-phosphate + Hexadecanoyl-phosphate (n-C16:1) -> 1-hexadec-9-enoyl-sn-glycerol 3-phosphate + H+ + Phosphate in the cytosol. Acyl-phosphate:glycerol-3-phosphate acyltransferase (C16:1), encoded by WP_082922541.1.
- 1-hexadec-9-enoyl-sn-glycerol 3-phosphate + Cis-hexadec-9-enoyl-[acyl-carrier protein] (n-C16:1) -> Acyl carrier protein + 1,2-dihexadec-9-enoyl-sn-glycerol 3-phosphate in the cytosol. 1-hexadec-7-enoyl-sn-glycerol 3-phosphate O-acyltransferase (n-C16:1) (EC 2.3.1.51), encoded by WP_066774481.1.
- CTP + H+ + 1,2-dihexadec-9-enoyl-sn-glycerol 3-phosphate -> CDP-1,2-dihexadec-9-enoylglycerol + Diphosphate in the cytosol. CDP-diacylglycerol synthetase (n-C16:1) (EC 2.7.7.41), encoded by WP_082922565.1.
- CDP-1,2-dihexadec-9-enoylglycerol + Glycerol 3-phosphate -> CMP + H+ + Phosphatidylglycerophosphate (dihexadec-9-enoyl, n-C16:1) in the cytosol. Phosphatidylglycerol synthase (n-C16:1) (EC 2.7.8.5), encoded by WP_066770154.1.
- CDP-1,2-dihexadec-9-enoylglycerol + L-Serine -> CMP + H+ + Phosphatidylserine (dihexadec-9-enoyl, n-C16:1) in the cytosol. Phosphatidylserine syntase (n-C16:1) (EC 2.7.8.8), no gene assigned.
- H+ + Phosphatidylserine (dihexadec-9-enoyl, n-C16:1) -> CO2 + Phosphatidylethanolamine (dihexadec-9enoyl, n-C16:1) in the cytosol. Phosphatidylserine decarboxylase (n-C16:1) (EC 4.1.1.65), encoded by WP_066774775.1.
- H2O + Hexadecanoyl-phosphate (n-C16:1) -> 2 H+ + Hexadecenoate (n-C16:1) + Phosphate in the cytosol. Acylphosphatase (C16:1), encoded by WP_066768476.1.
- 2-Acyl-sn-glycero-3-phosphoglycerol (n-C16:1) + ATP + Hexadecenoate (n-C16:1) -> AMP + Phosphatidylglycerol (dihexadec-9-enoyl, n-C16:1) + Diphosphate in the cytosol. 2-acyl-glycerophospho-glycerol acyltransferase (n-C16:1), encoded by WP_066770157.1.
- H+ + Octadecanoyl-ACP (n-C18:0ACP) + Phosphate -> Acyl carrier protein + Octadecanoyl-phosphate (n-C18:0) in the cytosol. Acyl-(acyl carrier protein):phosphate acyltransferase (C18:0), encoded by WP_066771256.1 or (WP_066771256.1 and WP_066777448.1).
- Glycerol 3-phosphate + Octadecanoyl-phosphate (n-C18:0) -> 1-octadecanoyl-sn-glycerol 3-phosphate + H+ + Phosphate in the cytosol. Acyl-phosphate:glycerol-3-phosphate acyltransferase (C18:0), encoded by WP_082922541.1.
- 1-octadecanoyl-sn-glycerol 3-phosphate + Octadecanoyl-ACP (n-C18:0ACP) -> Acyl carrier protein + 1,2-dioctadecanoyl-sn-glycerol 3-phosphate in the cytosol. 1-octadecanoyl-sn-glycerol 3-phosphate O-acyltransferase (n-C18:0) (EC 2.3.1.51), encoded by WP_066774481.1.
- CTP + H+ + 1,2-dioctadecanoyl-sn-glycerol 3-phosphate -> CDP-1,2-dioctadecanoylglycerol + Diphosphate in the cytosol. CDP-diacylglycerol synthetase (n-C18:0) (EC 2.7.7.41), encoded by WP_082922565.1.
- CDP-1,2-dioctadecanoylglycerol + Glycerol 3-phosphate -> CMP + H+ + Phosphatidylglycerophosphate (dioctadecanoyl, n-C18:0) in the cytosol. Phosphatidylglycerol synthase (n-C18:0) (EC 2.7.8.5), encoded by WP_066770154.1.
- CDP-1,2-dioctadecanoylglycerol + L-Serine -> CMP + H+ + Phosphatidylserine (dioctadecanoyl, n-C18:0) in the cytosol. Phosphatidylserine syntase (n-C18:0) (EC 2.7.8.8), encoded by WP_082922577.1.
- H+ + Phosphatidylserine (dioctadecanoyl, n-C18:0) -> CO2 + Phosphatidylethanolamine (dioctadecanoyl, n-C18:0) in the cytosol. Phosphatidylserine decarboxylase (n-C18:0) (EC 4.1.1.65), encoded by WP_066774775.1 or WP_066777331.1.
- H2O + Octadecanoyl-phosphate (n-C18:0) -> 2 H+ + Octadecanoate (n-C18:0) + Phosphate in the cytosol. Acylphosphatase (C18:0), encoded by WP_066768476.1.
- 2-Acyl-sn-glycero-3-phosphoglycerol (n-C18:0) + ATP + Octadecanoate (n-C18:0) -> AMP + Phosphatidylglycerol (dioctadecanoyl, n-C18:0) + Diphosphate in the cytosol. 2-acyl-glycerophospho-glycerol acyltransferase (n-C18:0), encoded by WP_066770157.1.
- H+ + Cis-octadec-11-enoyl-[acyl-carrier protein] (n-C18:1) + Phosphate -> Acyl carrier protein + Octadecanoyl-phosphate (n-C18:1) in the cytosol. Acyl-(acyl carrier protein):phosphate acyltransferase (C18:1), encoded by WP_066771256.1 or (WP_066771256.1 and WP_066777448.1).
- Glycerol 3-phosphate + Octadecanoyl-phosphate (n-C18:1) -> 1-octadec-11-enoyl-sn-glycerol 3-phosphate + H+ + Phosphate in the cytosol. Acyl-phosphate:glycerol-3-phosphate acyltransferase (C18:1), encoded by WP_082922541.1.
- 1-octadec-11-enoyl-sn-glycerol 3-phosphate + Cis-octadec-11-enoyl-[acyl-carrier protein] (n-C18:1) -> Acyl carrier protein + 1,2-dioctadec-11-enoyl-sn-glycerol 3-phosphate in the cytosol. 1-octadec-7-enoyl-sn-glycerol 3-phosphate O-acyltransferase (n-C18:1) (EC 2.3.1.51), encoded by WP_066774481.1.
- CTP + H+ + 1,2-dioctadec-11-enoyl-sn-glycerol 3-phosphate -> CDP-1,2-dioctadec-11-enoylglycerol + Diphosphate in the cytosol. CDP-diacylglycerol synthetase (n-C18:1) (EC 2.7.7.41), encoded by WP_082922565.1.
- CDP-1,2-dioctadec-11-enoylglycerol + Glycerol 3-phosphate -> CMP + H+ + Phosphatidylglycerophosphate (dioctadec-11-enoyl, n-C18:1) in the cytosol. Phosphatidylglycerol synthase (n-C18:1) (EC 2.7.8.5), encoded by WP_066770154.1.
- CDP-1,2-dioctadec-11-enoylglycerol + L-Serine -> CMP + H+ + Phosphatidylserine (dioctadec-11-enoyl, n-C18:1) in the cytosol. Phosphatidylserine syntase (n-C18:1) (EC 2.7.8.8), no gene assigned.
- H+ + Phosphatidylserine (dioctadec-11-enoyl, n-C18:1) -> CO2 + Phosphatidylethanolamine (dioctadec-11-enoyl, n-C18:1) in the cytosol. Phosphatidylserine decarboxylase (n-C18:1) (EC 4.1.1.65), encoded by WP_066774775.1.
- H2O + Octadecanoyl-phosphate (n-C18:1) -> 2 H+ + Octadecenoate (n-C18:1) + Phosphate in the cytosol. Acylphosphatase (C18:1), encoded by WP_066768476.1.
- 2-Acyl-sn-glycero-3-phosphoglycerol (n-C18:1) + ATP + Octadecenoate (n-C18:1) -> AMP + Phosphatidylglycerol (dioctadec-11-enoyl, n-C18:1) + Diphosphate in the cytosol. 2-acyl-glycerophospho-glycerol acyltransferase (n-C18:1), encoded by WP_066770157.1.
- Acetol + H+ + NADH -> (R)-Propane-1,2-diol + NAD+ in the cytosol. Aldose reductase (acetol), no gene assigned.
- 2-Acyl-sn-glycero-3-phosphoglycerol (n-C12:0) + H2O -> Dodecanoate (n-C12:0) + Glycerophosphoglycerol + H+ in the cytosol. Lysophospholipase L2 (2-acylglycerophosphoglycerol, n-C12:0), encoded by WP_082922229.1.
- Glycerophosphoglycerol + H2O -> Glycerol + Glycerol 3-phosphate + H+ in the cytosol. Glycerophosphodiester phosphodiesterase (Glycerophosphoglycerol) (EC 3.1.4.46), no gene assigned.
- Glycerol 3-phosphate + Palmitoyl-ACP (n-C16:0ACP) -> 1-hexadecanoyl-sn-glycerol 3-phosphate + Acyl carrier protein in the cytosol. Glycerol-3-phosphate acyltransferase (C16:0) (EC 2.3.1.15), encoded by WP_066776374.1.
- Glycerol 3-phosphate + Cis-hexadec-9-enoyl-[acyl-carrier protein] (n-C16:1) -> 1-hexadec-9-enoyl-sn-glycerol 3-phosphate + Acyl carrier protein in the cytosol. Glycerol-3-phosphate acyltransferase (C16:1) (EC 2.3.1.15), encoded by WP_066776374.1.
- Glycerol 3-phosphate + Octadecanoyl-ACP (n-C18:0ACP) -> 1-octadecanoyl-sn-glycerol 3-phosphate + Acyl carrier protein in the cytosol. Glycerol-3-phosphate acyltransferase (C18:0) (EC 2.3.1.15), encoded by WP_066776374.1.
- Glycerol 3-phosphate + Cis-octadec-11-enoyl-[acyl-carrier protein] (n-C18:1) -> 1-octadec-11-enoyl-sn-glycerol 3-phosphate + Acyl carrier protein in the cytosol. Glycerol-3-phosphate acyltransferase (C18:1) (EC 2.3.1.15), encoded by WP_066776374.1.
- Glycerol 3-phosphate + NAD+ <-> Dihydroxyacetone phosphate + H+ + NADH in the cytosol. Glycerol-3-phosphate dehydrogenase (NAD) (EC 1.1.1.94), encoded by WP_066775436.1 or WP_066775985.1.
- Dihydroxyacetone phosphate + H+ + NADPH -> Glycerol 3-phosphate + NADP+ in the cytosol. Glycerol-3-phosphate dehydrogenase (NADP) (EC 1.1.1.94), encoded by WP_066775436.1.
- Glycerol 3-phosphate + Menaquinone 7 -> Dihydroxyacetone phosphate + Menaquinol 7 in the cytosol. Glycerol 3 phosphate dehydrogenase  menaquinone 7, encoded by WP_066776217.1.
- 2-Acyl-sn-glycero-3-phosphoglycerol (n-C14:0) + H2O -> Glycerophosphoglycerol + H+ + Tetradecanoate (n-C14:0) in the cytosol. Lysophospholipase L2 (2-acylglycerophosphoglycerol, n-C14:0), encoded by WP_082922229.1.
- 2-Acyl-sn-glycero-3-phosphoglycerol (n-C14:1) + H2O -> Glycerophosphoglycerol + H+ + Tetradecenoate (n-C14:1) in the cytosol. Lysophospholipase L2 (2-acylglycerophosphoglycerol, n-C14:1), encoded by WP_082922229.1.
- 2-Acyl-sn-glycero-3-phosphoglycerol (n-C16:0) + H2O -> Glycerophosphoglycerol + H+ + Hexadecanoate (n-C16:0) in the cytosol. Lysophospholipase L2 (2-acylglycerophosphoglycerol, n-C16:0), encoded by WP_082922229.1.
- 2-Acyl-sn-glycero-3-phosphoglycerol (n-C18:1) + H2O -> Glycerophosphoglycerol + H+ + Octadecenoate (n-C18:1) in the cytosol. Lysophospholipase L2 (2-acylglycerophosphoglycerol, n-C18:1), encoded by WP_082922229.1.
- H2O + Phosphatidylglycerophosphate (didodecanoyl, n-C12:0) -> Phosphatidylglycerol (didodecanoyl, n-C12:0) + Phosphate in the periplasm. Phosphatidylglycerol phosphate phosphatase (periplasm, n-C14:0) (EC 3.1.3.27), no gene assigned.
- H2O + Phosphatidylglycerol (didodecanoyl, n-C12:0) -> 2-Acyl-sn-glycero-3-phosphoglycerol (n-C12:0) + Dodecanoate (n-C12:0) + H+ in the periplasm. Phospholipase A1 (phosphatidylglycerol, n-C12:0) (periplasm), no gene assigned.
- H2O + Phosphatidylglycerophosphate (ditetradecanoyl, n-C14:0) -> Phosphatidylglycerol (ditetradecanoyl, n-C14:0) + Phosphate in the periplasm. Phosphatidylglycerol phosphate phosphatase (periplasm, n-C14:0), no gene assigned.
- H2O + Phosphatidylglycerol (ditetradecanoyl, n-C14:0) -> 2-Acyl-sn-glycero-3-phosphoglycerol (n-C14:0) + H+ + Tetradecanoate (n-C14:0) in the periplasm. Phospholipase A1 (phosphatidylglycerol, n-C14:0) (periplasm), no gene assigned.
- H2O + Phosphatidylglycerophosphate (ditetradec-7-enoyl, n-C14:1) -> Phosphatidylglycerol (ditetradec-7-enoyl, n-C14:1) + Phosphate in the periplasm. Phosphatidylglycerol phosphate phosphatase (periplasm, n-C14:1), no gene assigned.
- H2O + Phosphatidylglycerol (ditetradec-7-enoyl, n-C14:1) -> 2-Acyl-sn-glycero-3-phosphoglycerol (n-C14:1) + H+ + Tetradecenoate (n-C14:1) in the periplasm. Phospholipase A1 (phosphatidylglycerol, n-C14:1) (periplasm), no gene assigned.
- H2O + Phosphatidylglycerophosphate (dihexadecanoyl, n-C16:0) -> Phosphatidylglycerol (dihexadecanoyl, n-C16:0) + Phosphate in the periplasm. Phosphatidylglycerol phosphate phosphatase (periplasm, n-C16:0) (EC 3.1.3.27), no gene assigned.
- H2O + Phosphatidylglycerol (dihexadecanoyl, n-C16:0) -> 2-Acyl-sn-glycero-3-phosphoglycerol (n-C16:0) + H+ + Hexadecanoate (n-C16:0) in the periplasm. Phospholipase A1 (phosphatidylglycerol, n-C16:0) (periplasm), no gene assigned.
- H2O + Phosphatidylglycerophosphate (dihexadec-9-enoyl, n-C16:1) -> Phosphatidylglycerol (dihexadec-9-enoyl, n-C16:1) + Phosphate in the periplasm. Phosphatidylglycerol phosphate phosphatase (periplasm, n-C16:1) (EC 3.1.3.27), no gene assigned.
- 2 Phosphatidylglycerol (dihexadec-9-enoyl, n-C16:1) <-> Cardiolipin (tetrahexadec-9-enoyl, n-C16:1) + Glycerol in the periplasm. Cardiolipin synthase (periplasmic, n-C16:1), encoded by WP_066774462.1.
- Cardiolipin (tetrahexadec-9-enoyl, n-C16:1) + H2O -> H+ + 1,2-dihexadec-9-enoyl-sn-glycerol 3-phosphate + Phosphatidylglycerol (dihexadec-9-enoyl, n-C16:1) in the periplasm. Cardiolipin hydrolase (periplasm, n-C16:1), no gene assigned.
- H2O + 1,2-dihexadec-9-enoyl-sn-glycerol 3-phosphate -> 1-hexadec-9-enoyl-sn-glycerol 3-phosphate + H+ + Hexadecenoate (n-C16:1) in the periplasm. Phospholipase A2 (phosphatidate, n-C16:1) (periplasm), no gene assigned.
- 1-hexadec-9-enoyl-sn-glycerol 3-phosphate + H2O -> Glycerol 3-phosphate + H+ + Hexadecenoate (n-C16:1) in the periplasm. Lysophospholipase L1 (2-acylglycerophosphotidate, n-C16:1) (periplasm), encoded by WP_066777213.1.
- H2O + Phosphatidylglycerol (dihexadec-9-enoyl, n-C16:1) -> 2-Acyl-sn-glycero-3-phosphoglycerol (n-C16:1) + H+ + Hexadecenoate (n-C16:1) in the periplasm. Phospholipase A1 (phosphatidylglycerol, n-C16:1) (periplasm), no gene assigned.
- 2 Phosphatidylglycerol (dioctadecanoyl, n-C18:0) <-> Cardiolipin (tetraoctadecanoyl, n-C18:0) + Glycerol in the periplasm. Cardiolipin synthase (periplasmic, n-C18:0), encoded by WP_066774462.1.
- Cardiolipin (tetraoctadecanoyl, n-C18:0) + H2O -> H+ + 1,2-dioctadecanoyl-sn-glycerol 3-phosphate + Phosphatidylglycerol (dioctadecanoyl, n-C18:0) in the periplasm. Cardiolipin hydrolase (periplasm, n-C18:0), no gene assigned.
- H2O + 1,2-dioctadecanoyl-sn-glycerol 3-phosphate -> 1-octadecanoyl-sn-glycerol 3-phosphate + H+ + Octadecanoate (n-C18:0) in the periplasm. Phospholipase A2 (phosphatidate, n-C18:0) (periplasm) (EC 3.1.1.4), no gene assigned.
- 1-octadecanoyl-sn-glycerol 3-phosphate + H2O -> Glycerol 3-phosphate + H+ + Octadecanoate (n-C18:0) in the periplasm. Lysophospholipase L1 (2-acylglycerophosphotidate, n-C18:0) (periplasm) (EC 3.1.1.5), encoded by WP_066777213.1.
- H2O + Phosphatidylglycerol (dioctadecanoyl, n-C18:0) -> 2-Acyl-sn-glycero-3-phosphoglycerol (n-C18:0) + H+ + Octadecanoate (n-C18:0) in the periplasm. Phospholipase A1 (phosphatidylglycerol, n-C18:0) (periplasm), no gene assigned.
- H2O + Phosphatidylglycerophosphate (dioctadecanoyl, n-C18:0) -> Phosphatidylglycerol (dioctadecanoyl, n-C18:0) + Phosphate in the periplasm. Phosphatidylglycerol phosphate phosphatase (periplasm, n-C18:0) (EC 3.1.3.27), no gene assigned.
- H2O + Phosphatidylglycerophosphate (dioctadec-11-enoyl, n-C18:1) -> Phosphatidylglycerol (dioctadec-11-enoyl, n-C18:1) + Phosphate in the periplasm. Phosphatidylglycerol phosphate phosphatase (periplasm, n-C18:1) (EC 3.1.3.27), no gene assigned.
- H2O + Phosphatidylglycerol (dioctadec-11-enoyl, n-C18:1) -> 2-Acyl-sn-glycero-3-phosphoglycerol (n-C18:1) + H+ + Octadecenoate (n-C18:1) in the periplasm. Phospholipase A1 (phosphatidylglycerol, n-C18:1) (periplasm), no gene assigned.
- H2O + 1,2-didodecanoyl-sn-glycerol 3-phosphate -> 1-dodecanoyl-sn-glycerol 3-phosphate + Dodecanoate (n-C12:0) + H+ in the periplasm. Phospholipase A2 (phosphatidate, n-C12:0) (periplasm) (EC 3.1.1.4), no gene assigned.
- 1-dodecanoyl-sn-glycerol 3-phosphate + H2O -> Dodecanoate (n-C12:0) + Glycerol 3-phosphate + H+ in the periplasm. Lysophospholipase L1 (2-acylglycerophosphotidate, n-C12:0) (periplasm) (EC 3.1.1.5), encoded by WP_066777213.1.
- H2O + 1,2-ditetradecanoyl-sn-glycerol 3-phosphate -> 1-tetradecanoyl-sn-glycerol 3-phosphate + H+ + Tetradecanoate (n-C14:0) in the periplasm. Phospholipase A2 (phosphatidate, n-C14:0) (periplasm) (EC 3.1.1.4), no gene assigned.
- 1-tetradecanoyl-sn-glycerol 3-phosphate + H2O -> Glycerol 3-phosphate + H+ + Tetradecanoate (n-C14:0) in the periplasm. Lysophospholipase L1 (2-acylglycerophosphotidate, n-C14:0) (periplasm) (EC 3.1.1.5), encoded by WP_066777213.1.
- H2O + 1,2-ditetradec-7-enoyl-sn-glycerol 3-phosphate -> 1-tetradec-7-enoyl-sn-glycerol 3-phosphate + H+ + Tetradecenoate (n-C14:1) in the periplasm. Phospholipase A2 (phosphatidate, n-C14:1) (periplasm) (EC 3.1.1.4), no gene assigned.
- 1-tetradec-7-enoyl-sn-glycerol 3-phosphate + H2O -> Glycerol 3-phosphate + H+ + Tetradecenoate (n-C14:1) in the periplasm. Lysophospholipase L1 (2-acylglycerophosphotidate, n-C14:1) (periplasm) (EC 3.1.1.5), encoded by WP_066777213.1.
- H2O + 1,2-dihexadecanoyl-sn-glycerol 3-phosphate -> 1-hexadecanoyl-sn-glycerol 3-phosphate + H+ + Hexadecanoate (n-C16:0) in the periplasm. Phospholipase A2 (phosphatidate, n-C16:0) (periplasm) (EC 3.1.1.4), no gene assigned.
- 1-hexadecanoyl-sn-glycerol 3-phosphate + H2O -> Glycerol 3-phosphate + H+ + Hexadecanoate (n-C16:0) in the periplasm. Lysophospholipase L1 (2-acylglycerophosphotidate, n-C16:0) (periplasm) (EC 3.1.1.5), encoded by WP_066777213.1.
- H2O + 1,2-dioctadec-11-enoyl-sn-glycerol 3-phosphate -> 1-octadec-11-enoyl-sn-glycerol 3-phosphate + H+ + Octadecenoate (n-C18:1) in the periplasm. Phospholipase A2 (phosphatidate, n-C18:1) (periplasm), no gene assigned.
- 1-octadec-11-enoyl-sn-glycerol 3-phosphate + H2O -> Glycerol 3-phosphate + H+ + Octadecenoate (n-C18:1) in the periplasm. Lysophospholipase L1 (2-acylglycerophosphotidate, n-C18:1) (periplasm), encoded by WP_066777213.1.
- H2O + Phosphatidylethanolamine (didodecanoyl, n-C12:0) -> 1-Acyl-sn-glycero-3-phosphoethanolamine (n-C12:0) + Dodecanoate (n-C12:0) + H+ in the periplasm. Phospholipase A2 (phosphatidylethanolamine, n-C12:0) (periplasm), no gene assigned.
- 1-Acyl-sn-glycero-3-phosphoethanolamine (n-C12:0) + H2O -> Dodecanoate (n-C12:0) + Sn-Glycero-3-phosphoethanolamine + H+ in the periplasm. Lysophospholipase L1 (2-acylglycerophosphoethanolamine, n-C12:0) (periplasm), encoded by WP_066777213.1.
- H2O + Phosphatidylethanolamine (ditetradecanoyl, n-C14:0) -> 1-Acyl-sn-glycero-3-phosphoethanolamine (n-C14:0) + H+ + Tetradecanoate (n-C14:0) in the periplasm. Phospholipase A2 (phosphatidylethanolamine, n-C14:0) (periplasm), no gene assigned.
- 1-Acyl-sn-glycero-3-phosphoethanolamine (n-C14:0) + H2O -> Sn-Glycero-3-phosphoethanolamine + H+ + Tetradecanoate (n-C14:0) in the periplasm. Lysophospholipase L1 (2-acylglycerophosphoethanolamine, n-C14:0) (periplasm), encoded by WP_066777213.1.
- H2O + Phosphatidylethanolamine (ditetradec-7-enoyl, n-C14:1) -> 1-Acyl-sn-glycero-3-phosphoethanolamine (n-C14:1) + H+ + Tetradecenoate (n-C14:1) in the periplasm. Phospholipase A2 (phosphatidylethanolamine, n-C14:1) (periplasm), no gene assigned.
- 1-Acyl-sn-glycero-3-phosphoethanolamine (n-C14:1) + H2O -> Sn-Glycero-3-phosphoethanolamine + H+ + Tetradecenoate (n-C14:1) in the periplasm. Lysophospholipase L1 (2-acylglycerophosphoethanolamine, n-C14:1) (periplasm), encoded by WP_066777213.1.
- H2O + Phosphatidylethanolamine (dihexadecanoyl, n-C16:0) -> 1-Acyl-sn-glycero-3-phosphoethanolamine (n-C16:0) + H+ + Hexadecanoate (n-C16:0) in the periplasm. Phospholipase A2 (phosphatidylethanolamine, n-C16:0) (periplasm), no gene assigned.
- 1-Acyl-sn-glycero-3-phosphoethanolamine (n-C16:0) + H2O -> Sn-Glycero-3-phosphoethanolamine + H+ + Hexadecanoate (n-C16:0) in the periplasm. Lysophospholipase L1 (2-acylglycerophosphoethanolamine, n-C16:0) (periplasm), encoded by WP_066777213.1.
- H2O + Phosphatidylethanolamine (dihexadec-9enoyl, n-C16:1) -> 1-Acyl-sn-glycero-3-phosphoethanolamine (n-C16:1) + H+ + Hexadecenoate (n-C16:1) in the periplasm. Phospholipase A2 (phosphatidylethanolamine, n-C16:1) (periplasm), no gene assigned.
- 1-Acyl-sn-glycero-3-phosphoethanolamine (n-C16:1) + H2O -> Sn-Glycero-3-phosphoethanolamine + H+ + Hexadecenoate (n-C16:1) in the periplasm. Lysophospholipase L1 (2-acylglycerophosphoethanolamine, n-C16:1) (periplasm), encoded by WP_066777213.1.
- H2O + Phosphatidylethanolamine (dioctadecanoyl, n-C18:0) -> 1-Acyl-sn-glycero-3-phosphoethanolamine (n-C18:0) + H+ + Octadecanoate (n-C18:0) in the periplasm. Phospholipase A2 (phosphatidylethanolamine, n-C18:0) (periplasm), no gene assigned.
- 1-Acyl-sn-glycero-3-phosphoethanolamine (n-C18:0) + H2O -> Sn-Glycero-3-phosphoethanolamine + H+ + Octadecanoate (n-C18:0) in the periplasm. Lysophospholipase L1 (2-acylglycerophosphoethanolamine, n-C18:0) (periplasm), encoded by WP_066777213.1.
- H2O + Phosphatidylethanolamine (dioctadec-11-enoyl, n-C18:1) -> 1-Acyl-sn-glycero-3-phosphoethanolamine (n-C18:1) + H+ + Octadecenoate (n-C18:1) in the periplasm. Phospholipase A2 (phosphatidylethanolamine, n-C18:1) (periplasm), no gene assigned.
- 1-Acyl-sn-glycero-3-phosphoethanolamine (n-C18:1) + H2O -> Sn-Glycero-3-phosphoethanolamine + H+ + Octadecenoate (n-C18:1) in the periplasm. Lysophospholipase L1 (2-acylglycerophosphoethanolamine, n-C18:1) (periplasm), encoded by WP_066777213.1.

Subsystem: Glycerophospholipid metabolism